A KEGG organism pathway
Organism: Croceicoccus marinus (Prokaryotes > Bacteria > Alphaproteobacteria > Croceicoccus)
The steps and any description are KEGG's general ones. This genome's genes are matched to them by orthology.

Reactions
Phthalate => cis-4,5-Dihydroxycyclohexa-1(6),2-diene-1,2-dicarboxylate. Phthalate + Oxygen + NADH + H+ <=> cis-4,5-Dihydroxycyclohexa-1(6),2-diene-1,2-dicarboxylate + NAD+ (R03630, EC 1.14.12.7). Catalysed by phthalate 4,5-dioxygenase: A9D14_14470.
3,4-Dihydroxybenzoate => 4-Carboxy-2-hydroxymuconate semialdehyde. 3,4-Dihydroxybenzoate + Oxygen <=> 4-Carboxy-2-hydroxymuconate semialdehyde (R01632, EC 1.13.11.8). Catalysed by protocatechuate 4,5-dioxygenase, alpha chain: A9D14_17240; protocatechuate 4,5-dioxygenase, beta chain: A9D14_17245.

The pathway described above: Polycyclic aromatic hydrocarbon degradation - Croceicoccus marinus
KEGG pathway cman00624
Class: Metabolism > Xenobiotics biodegradation and metabolism
